Organism: Salvia bowleyana
Source: MapMan bin assignment (PLAZA 5.0)

Genes assigned to this bin (4):
SalBow3G1413, SalBow3G4098, SalBow3G4345, SalBow7G2178

MapMan bin: Redox homeostasis > glutathione-based redox regulation > glutathione S-transferase activities > class phi glutathione S-transferase
Identifier: 10.3.3.4
Parent bin: Redox homeostasis > glutathione-based redox regulation > glutathione S-transferase activities
